Steroid hormone biosynthesis in Dietzia cercidiphylli
Subsystem of 498199.7 (emmamglass/ProbioticsAndWomensHealth), a genome-scale metabolic model of Dietzia cercidiphylli. It holds 15 reactions and 9 genes.
The model file names no subsystems; reactions are grouped by the subsystem or pathway that their identifiers have in BiGG, VMH, KEGG or MetaCyc, so a group may be only a fragment of its pathway.
Gene identifiers with a prefix, such as toy:FO059_01530, appear to be sequence matches in KEGG and can belong to other species.

reaction | equation | compartment | EC | gene rule | PMID
rxn03304_c: Cortol:NAD+ oxidoreductase | Cortol + NAD ⇌ Urocortisol + NADH + H+ | cytosol | 1.1.1.53 | toy:FO059_01530 or req:REQ_45140 or dpc:A6048_16505 or agy:ATC03_16405 or tsm:ASU32_21655 | -
rxn03301_c: Cortolone:NAD+ oxidoreductase | Cortolone + NAD ⇌ Urocortisone + NADH + H+ | cytosol | 1.1.1.53 | toy:FO059_01530 or req:REQ_45140 or dpc:A6048_16505 or agy:ATC03_16405 or tsm:ASU32_21655 | -
rxn03313_c: 3Alpha,20Alpha,21-Trihydroxy-5Beta-Pregnane-11-One:Nad+ Oxidoreductase | 3alpha,20alpha,21-Trihydroxy-5beta-pregnane-11-one + NAD ⇌ 5beta-Pregnane-3alpha,21-diol-11,20-dione + NADH + H+ | cytosol | 1.1.1.53 | toy:FO059_01530 or req:REQ_45140 or dpc:A6048_16505 or agy:ATC03_16405 or tsm:ASU32_21655 | -
rxn03316_c: Pregnanediol:NAD+ oxidoreductase | Diol + NAD ⇌ 3alpha-Hydroxy-5beta-pregnane-20-one + NADH + H+ | cytosol | 1.1.1.53 | toy:FO059_01530 or req:REQ_45140 or dpc:A6048_16505 or agy:ATC03_16405 or tsm:ASU32_21655 | -
rxn02798_c: Estrone 3-sulfate sulfohydrolase | Estrone 3-sulfate + H2O → Estrone + Sulfate + H+ | cytosol | 3.1.6.1, 3.1.6.2 | cmag:CBW24_06020 | -
rxn03317_c: 11-Deoxycortisol delta5-delat4-isomerase | Cortodoxone + NADH + H+ ⇌ 17alpha,21-Dihydroxypregnenolone + NAD | cytosol | 1.1.1.145, 5.3.3.1 | dpc:A6048_03300 or dpc:A6048_17485 | -
rxn01337_c: 3Beta-Hydroxyandrost-5-En-17-One:Nad+ 3-Oxidoreductase/Delta5-Delta-4 Isomerase | DHA + NAD ⇌ Androstenedione + NADH + H+ | cytosol | 1.1.1.145, 5.3.3.1 | dpc:A6048_03300 or dpc:A6048_17485 | -
rxn01809_c: Testosterone delta5-delat4-isomerase | Testosterone + NADH + H+ ⇌ Androstenediol + NAD | cytosol | 1.1.1.145, 5.3.3.1 | dpc:A6048_03300 or dpc:A6048_17485 | -
rxn03198_c: 16alpha-Hydroxyandrost-4-ene-3,17-dione delta5-delat4-isomerase | 4-Androsten-16alpha-ol-3,17-dione + NADH + H+ ⇌ 16alpha-Hydroxydehydroepiandrosterone + NAD | cytosol | 1.1.1.145, 5.3.3.1 | dpc:A6048_03300 or dpc:A6048_17485 | -
rxn01586_c: Pregnenolone:NAD+ 3-oxidoreductase | Pregnenolone + NAD ⇌ Progesterone + NADH + H+ | cytosol | 1.1.1.145, 5.3.3.1 | dpc:A6048_03300 or dpc:A6048_17485 | -
rxn01583_c: 5alpha-pregnane-3,20-dione:NADP+ 5-oxidoreductase | 5alpha-Pregnane-3,20-dione + NADP ⇌ NADPH + H+ + Progesterone | cytosol | 1.3.1.22, 1.3.1.30 | lla:L176238 | -
rxn02038_c: Cortisol delta5-delat4-isomerase | Cortisol + NADH + H+ ⇌ 11beta,17alpha,21-Trihydroxypregnenolone + NAD | cytosol | 1.1.1.145, 5.3.3.1 | dpc:A6048_03300 or dpc:A6048_17485 | -
rxn02905_c: 21-Hydroxypregnenolone:NAD+ 3-oxidoreductase | 21-Hydroxypregnenolone + NAD ⇌ DOC + NADH + H+ | cytosol | 1.1.1.145, 5.3.3.1 | dpc:A6048_03300 or dpc:A6048_17485 | -
rxn14322_c: 5alpha-Dihydrodeoxycorticosterone:NADP+ 5-oxidoreductase | NADPH + H+ + DOC ⇌ Allopregnane-21-ol-3,20-dione + NADP | cytosol | 1.3.1.30 | lla:L176238 | -
rxn02385_c: 17alpha-Hydroxypregnenolone:NAD+ 3-oxidoreductase | 17alpha-Hydroxypregnenolone + NAD ⇌ 17alpha-Hydroxyprogesterone + NADH + H+ | cytosol | 1.1.1.145, 5.3.3.1 | dpc:A6048_03300 or dpc:A6048_17485 | -